Organism: Rattus norvegicus (translated from human by orthology)
Evidence: text mining, prediction, high-throughput screens or automatic expansion of pathway diagrams; not curated as such by hand

Text-mined or predicted regulation:
Mapk8 acts on [this gene product] [NetworKIN; PMID 17570479]
Transcription factors without a cited paper, each regulates transcription of [this gene product]: A0A8I5ZMQ8, A6IHU9, Ets1, Fos, Foxa1, Gata2, Gata3, Hnf4a, Mitf, Tal1, Tfap2c [PAZAR, DoRothEA confidence D]; E2f4 [ENCODE-proximal, HOCOMOCO, PAZAR, DoRothEA confidence C]; Hes1, Irf3, Nr4a1 [ReMap, DoRothEA confidence D]; Tp53 [RegNetwork, TRED, DoRothEA confidence D]

Target: Blm
Identifier: D3ZQW1